MapMan bin: Phytohormone action > cytokinin > biosynthesis
Species: Sorghum bicolor
Database: MapMan bin assignment (PLAZA 5.0)
Identifier: 11.4.1
Parent bin: Phytohormone action > cytokinin
Child terms with annotated genes: Phytohormone action > cytokinin > biosynthesis > adenylate isopentenyltransferase (6); Phytohormone action > cytokinin > biosynthesis > cytokinin phosphoribohydrolase (12)

Phytohormone action > cytokinin > biosynthesis > adenylate isopentenyltransferase (6):
- LOC8057086 (adenylate isopentenyltransferase 5, chloroplastic)
- LOC8068035 (adenylate isopentenyltransferase)
- LOC8072042 (adenylate isopentenyltransferase 3, chloroplastic)
- LOC8074559 (adenylate isopentenyltransferase)
- LOC8075359 (adenylate isopentenyltransferase 5, chloroplastic)
- LOC8078433 (adenylate isopentenyltransferase 5, chloroplastic)

Phytohormone action > cytokinin > biosynthesis > cytokinin phosphoribohydrolase (12):
LOC8059249 LOC8059168 LOC8067448 LOC8061078 Sobic.001G374200 LOC8067410 LOC8054124 LOC110430095 LOC8074776 Sobic.002G102900 LOC8055819 LOC8082460
